A KEGG organism pathway
Organism: Nestor notabilis (Kea) (Eukaryotes > Animals > Birds > Psittaciformes)
The steps and any description are KEGG's general ones. This genome's genes are matched to them by orthology.

[Interactions and regulation (reference wiring, genes placed by orthology)]
  ATG5 binds MAVS.
  MAVS binds TRAF3, TRADD, TRAF2 and TRAF6.
  TRADD binds TRAF3, 104406248 [TANK] and the complex of FADD + RIPK1.
  TRAF3 binds 104406248 [TANK].
  TRAF2 activates MAP3K7.
  MAP3K7 indirectly activates NFKB1 and MAPK14 group (MAPK14, 104400700 [P38], 104411368 [P38], 104411495 [P38]).
  NFKB1 induces expression of 104411022 [IFNA], 104400091 [IFNB], 104407495 [IL8]/104407496 [IL8]/104407500 [IL8] and IL12A/IL12B.
  TRAF6 activates MAP3K1.
  MAP3K1 indirectly activates NFKB1, MAPK8/MAPK10/MAPK9 and MAPK14 group.
  STING1 binds MAVS.
  SIKE1 inhibits IKBKE.
  DDX3X binds TBK1.
  ADAR inhibits RNA.
  ZNFX1 activates MAVS.
  NLRX1 inhibits MAVS.
  IFIH1 activates MAVS.
  FADD activates the complex of CASP8/104406622 [CASP8] + CASP10.
  The complex of CASP8/104406622 [CASP8] + CASP10 indirectly activates the complex of CHUK + IKBKB.
  IKBKB phosphorylates NFKBIA.
  NFKBIA dissociates from NFKB1.

[Genes]
  IFIH1 (104399417): interferon-induced helicase C domain-containing protein 1 [K12647; EC 5.6.2.6]
  ZNFX1 (104404198): LOW QUALITY PROTEIN: NFX1-type zinc finger-containing protein 1 [K27391]
  MAVS (104409820): mitochondrial antiviral-signaling protein [K12648]
  TRAF3 (104408547): TNF receptor-associated factor 3 [K03174]
  104406248: TRAF family member-associated NF-kappa-B activator-like [K12650]
  AZI2 (104413475): 5-azacytidine-induced protein 2 [K12651]
  TBK1 (104399433): serine/threonine-protein kinase TBK1 [K05410; EC 2.7.11.10]
  IKBKE (104413523): inhibitor of nuclear factor kappa-B kinase subunit epsilon [K07211; EC 2.7.11.10]
  104411022: interferon beta-like [K05414]
  104400091: interferon-like [K05415]
  TRADD (104410165): tumor necrosis factor receptor type 1-associated DEATH domain protein [K03171]
  FADD (104399843): FAS-associated death domain protein [K02373]
  RIPK1 (104411630): receptor-interacting serine/threonine-protein kinase 1 [K02861; EC 2.7.11.1]
  104406622: caspase-8-like [K04398; EC 3.4.22.61]
  CASP8 (104409396): caspase-8 [K04398; EC 3.4.22.61]
  CASP10 (104409388): caspase-10 [K04400; EC 3.4.22.63]
  CHUK (104406104): LOW QUALITY PROTEIN: inhibitor of nuclear factor kappa-B kinase subunit alpha [K04467; EC 2.7.11.10]
  IKBKB (104399565): inhibitor of nuclear factor kappa-B kinase subunit beta [K07209; EC 2.7.11.10]
  NFKBIA (104404537): NF-kappa-B inhibitor alpha [K04734]
  NFKB1 (104401714): nuclear factor NF-kappa-B p105 subunit [K02580]
  TRAF2 (104402074): LOW QUALITY PROTEIN: TNF receptor-associated factor 2 [K03173; EC 2.3.2.27]
  MAP3K7 (104400218): mitogen-activated protein kinase kinase kinase 7 isoform X1 [K04427; EC 2.7.11.25]
  TRAF6 (104402000): TNF receptor-associated factor 6 [K03175; EC 2.3.2.27]
  MAP3K1 (104404511): LOW QUALITY PROTEIN: mitogen-activated protein kinase kinase kinase 1 [K04416; EC 2.7.11.25]
  MAPK8 (104402014): mitogen-activated protein kinase 8 isoform X1 [K04440; EC 2.7.11.24]
  MAPK10 (104406818): mitogen-activated protein kinase 10 isoform X1 [K04440; EC 2.7.11.24]
  MAPK9 (104408146): mitogen-activated protein kinase 9 isoform X1 [K04440; EC 2.7.11.24]
  104400700: mitogen-activated protein kinase 11-like [K04441; EC 2.7.11.24]
  104411368: mitogen-activated protein kinase 13-like [K04441; EC 2.7.11.24]
  MAPK14 (104411369): mitogen-activated protein kinase 14 [K04441; EC 2.7.11.24]
  104411495: LOW QUALITY PROTEIN: mitogen-activated protein kinase 12-like [K04441; EC 2.7.11.24]
  104407495: interleukin-8-like [K10030]
  104407496: interleukin-8-like [K10030]
  104407500: interleukin-8-like [K10030]
  IL12A (104412611): interleukin-12 subunit alpha [K05406]
  IL12B (104407355): interleukin-12 subunit beta [K05425]
  ADAR (104404326): double-stranded RNA-specific adenosine deaminase [K12968; EC 3.5.4.37]
  TRIM25 (104401245): E3 ubiquitin/ISG15 ligase TRIM25 [K10652; EC 2.3.2.27]
  104401853: ubiquitin carboxyl-terminal hydrolase CYLD-like [K08601; EC 3.4.19.12]
  CYLD (104412827): ubiquitin carboxyl-terminal hydrolase CYLD [K08601; EC 3.4.19.12]
  ATG5 (104409204): autophagy protein 5 isoform X1 [K08339]
  NLRX1 (104405302): NLR family member X1 [K12653]
  STING1 (104401859): stimulator of interferon genes protein [K12654]
  SIKE1 (104400264): suppressor of IKBKE 1 [K12656]
  DDX3X (104406243): ATP-dependent RNA helicase DDX3X [K11594; EC 5.6.2.7]
  PIN1 (104400554): peptidyl-prolyl cis-trans isomerase NIMA-interacting 1 [K09578; EC 5.2.1.8]

The pathway described above: RIG-I-like receptor signaling pathway - Nestor notabilis (Kea)
KEGG pathway nnt04622
Class: Organismal Systems > Immune system
